# Valine, leucine and isoleucine degradation - Congregicoccus parvus
KEGG pathway oba00280
Organism: Congregicoccus parvus (Prokaryotes > Bacteria > Verrucomicrobiota > Congregicoccus)
Projected from a reference pathway through KEGG orthologs, so not all of it need apply to this organism.
Only part of this genome's gene assignments is listed here.
Class: Metabolism > Amino acid metabolism

Propanoyl-CoA metabolism, propanoyl-CoA => succinyl-CoA (module M00741, partly present)
1) Propanoyl-CoA => (S)-Methylmalonyl-CoA. Reaction R01859.
2) (S)-Methylmalonyl-CoA <=> (R)-Methylmalonyl-CoA. (R)-Methylmalonyl-CoA <=> (S)-Methylmalonyl-CoA (R02765, EC 5.1.99.1). Catalysed by methylmalonyl-CoA/ethylmalonyl-CoA epimerase: mce (ASA1KI_14550).
3) (R)-Methylmalonyl-CoA <=> Succinyl-CoA (R00833, EC 5.4.99.2). Catalysed by methylmalonyl-CoA mutase: scpA (ASA1KI_14530).

Further reactions
  4-Methyl-2-oxopentanoate + Thiamin diphosphate => 3-Methyl-1-hydroxybutyl-ThPP. 4-Methyl-2-oxopentanoate + Thiamin diphosphate <=> 3-Methyl-1-hydroxybutyl-ThPP + CO2 (R07601, EC 1.2.4.4). Catalysed by 2-oxoisovalerate dehydrogenase E1 component: ASA1KI_46330.
  3-Methyl-1-hydroxybutyl-ThPP + Enzyme N6-(lipoyl)lysine <=> [Dihydrolipoyllysine-residue (2-methylpropanoyl)transferase] S-(3-methylbutanoyl)dihydrolipoyllysine + Thiamin diphosphate (R07602, EC 1.2.4.4). Catalysed by 2-oxoisovalerate dehydrogenase E1 component: ASA1KI_46330.
  Enzyme N6-(dihydrolipoyl)lysine => Enzyme N6-(lipoyl)lysine. Enzyme N6-(dihydrolipoyl)lysine + NAD+ <=> Enzyme N6-(lipoyl)lysine + NADH + H+ (R07618, EC 1.8.1.4). Catalysed by dihydrolipoyl dehydrogenase: lpdA_1 (ASA1KI_31500), lpdA_2 (ASA1KI_39520).
  3-Methyl-2-oxobutanoic acid + Thiamin diphosphate => 2-Methyl-1-hydroxypropyl-ThPP. 3-Methyl-2-oxobutanoic acid + Thiamin diphosphate <=> 2-Methyl-1-hydroxypropyl-ThPP + CO2 (R07599, EC 1.2.4.4). Catalysed by 2-oxoisovalerate dehydrogenase E1 component: ASA1KI_46330.
  2-Methyl-1-hydroxypropyl-ThPP + Enzyme N6-(lipoyl)lysine <=> [Dihydrolipoyllysine-residue (2-methylpropanoyl)transferase] S-(2-methylpropanoyl)dihydrolipoyllysine + Thiamin diphosphate (R07600, EC 1.2.4.4). Catalysed by 2-oxoisovalerate dehydrogenase E1 component: ASA1KI_46330.
  (S)-3-Methyl-2-oxopentanoic acid + Thiamin diphosphate => 2-Methyl-1-hydroxybutyl-ThPP. (S)-3-Methyl-2-oxopentanoic acid + Thiamin diphosphate <=> 2-Methyl-1-hydroxybutyl-ThPP + CO2 (R07603, EC 1.2.4.4). Catalysed by 2-oxoisovalerate dehydrogenase E1 component: ASA1KI_46330.
  Enzyme N6-(lipoyl)lysine + 2-Methyl-1-hydroxybutyl-ThPP => [Dihydrolipoyllysine-residue (2-methylpropanoyl)transferase] S-(2-methylbutanoyl)dihydrolipoyllysine + Thiamin diphosphate. 2-Methyl-1-hydroxybutyl-ThPP + Enzyme N6-(lipoyl)lysine <=> [Dihydrolipoyllysine-residue (2-methylpropanoyl)transferase] S-(2-methylbutanoyl)dihydrolipoyllysine + Thiamin diphosphate (R07604, EC 1.2.4.4). Catalysed by 2-oxoisovalerate dehydrogenase E1 component: ASA1KI_46330.
  (S)-3-Hydroxyisobutyrate <=> (S)-Methylmalonate semialdehyde. (S)-3-Hydroxyisobutyrate + NAD+ <=> (S)-Methylmalonate semialdehyde + NADH + H+ (R05066, EC 1.1.1.31). Catalysed by 3-hydroxyisobutyrate dehydrogenase: mmsB (ASA1KI_44320).
  (S)-Methylmalonate semialdehyde => Methylmalonate. (S)-Methylmalonate semialdehyde + NAD+ + H2O <=> Methylmalonate + NADH + H+ (R03869, EC 1.2.1.3). Catalysed by aldehyde dehydrogenase (NAD+): ASA1KI_10740.
  2-Methyl-3-oxopropanoate => Propanoyl-CoA. 2-Methyl-3-oxopropanoate + CoA + NAD+ <=> Propanoyl-CoA + CO2 + NADH + H+ (R00922, EC 1.2.1.27). Catalysed by malonate-semialdehyde dehydrogenase (acetylating) / methylmalonate-semialdehyde dehydrogenase: mmsA (ASA1KI_17760).
